A KEGG organism pathway
Organism: Vermiphilus pyriformis (Prokaryotes > Bacteria > Bacteria incertae sedis > Vermiphilus)
Genes are placed on KEGG's reference pathway by orthology. The organism may not use every step.

[Genes]
KG892_01150: endonuclease III [K10773; EC 3.2.2.-, 4.2.99.18]
KG892_03095: A/G-specific adenine glycosylase [K03575; EC 3.2.2.31]
KG892_03050: uracil-DNA glycosylase [K21929; EC 3.2.2.27]
KG892_03035: deoxyribonuclease IV [K01151; EC 3.1.21.2]
KG892_05470: deoxyribonuclease IV [K01151; EC 3.1.21.2]
recJ (KG892_01450): single-stranded-DNA-specific exonuclease RecJ [K07462; EC 3.1.-.-]

This pathway is Base excision repair - Vermiphilus pyriformis.
KEGG pathway vpm03410
Class: Genetic Information Processing > Replication and repair
